Glutamate metabolism in Nesterenkonia massiliensis NP1
Subsystem of AGORA2 Nesterenkonia massiliensis NP1, a genome-scale metabolic model of Nesterenkonia massiliensis NP1, version 2.01. It holds 8 reactions and 10 genes.
Reactions are grouped by the subsystem they have in other AGORA2 strains.

reaction | equation | compartment | EC | gene rule | PMID
GLUR: glutamate racemase | D-Glutamate ⇌ L-glutamate | cytoplasm | 5.1.1.3 | TX78_RS01085 | -
GLNS: Glutamine Synthetase | ATP + L-glutamate + Ammonium → ADP + L-glutamine + H+ + phosphate | cytoplasm | 6.3.1.2 | TX78_RS06085 or TX78_RS08745 or TX78_RS06100 | -
GLUN: glutaminase | L-glutamine + H2O → L-glutamate + Ammonium | cytoplasm | 1.4.1.13, 1.4.7.1, 3.5.1.2, 3.5.1.38, 4.3.3.6, 6.3.4.2, 6.3.5.2, 6.3.5.4, 6.3.5.5 | TX78_RS09145 | -
GLUDxi: glutamate dehydrogenase (NAD) | L-glutamate + H2O + NAD+ → 2-Oxoglutarate + H+ + NADH + Ammonium | cytoplasm | 1.4.1.4 | TX78_RS04765 | -
GLUDy: glutamate dehydrogenase (NADP) | L-glutamate + H2O + NADP+ ⇌ 2-Oxoglutarate + H+ + NADPH + Ammonium | cytoplasm | 1.4.1.4 | TX78_RS06765 | -
GLUOX: L-Glutamate:NADP+ oxidoreductase (transaminating) | 2 L-glutamate + NADP+ ⇌ 2-Oxoglutarate + L-glutamine + H+ + NADPH | cytoplasm | 1.4.1.13 | TX78_RS01275 and TX78_RS01280 | -
P5CD: 1-pyrroline-5-carboxylate dehydrogenase | 1-Pyrroline-5-carboxylate + 2 H2O + NAD+ → L-glutamate + H+ + NADH | cytoplasm | 1.5.1.12 | TX78_RS03020 | -
PUTA3: 1-pyrroline-5-carboxylate dehydrogenase | L-Glutamate 5-semialdehyde + H2O + NAD+ → L-glutamate + 2 H+ + NADH | cytoplasm | 1.5.1.12 | TX78_RS03020 | -

Genes: TX78_RS06085, TX78_RS08745, TX78_RS06100, TX78_RS04765, TX78_RS06765, TX78_RS09145, TX78_RS01275, TX78_RS01280, TX78_RS01085, TX78_RS03020